Organism: Vanilla planifolia
Source: MapMan bin assignment (PLAZA 5.0)

Genes assigned to this bin (1):
- HPP92_024942

MapMan bin: Chromatin organisation > DNA methylation > RNA-independent DNA methylation > chromatin remodeling factor (DDM1)
Identifier: 12.5.2.1
Parent bin: Chromatin organisation > DNA methylation > RNA-independent DNA methylation
